Organism: Homo sapiens

Predicted complexes listed under this subunit:
- [this subunit], AFF4 [hu.MAP2]
- [this subunit], ELL3, AFF4 [hu.MAP]
- AFF1, [this subunit], EAF2, EAF1, ELL3, AFF4, ICE1 [hu.MAP2]

Subunit: MLLT1